One subsystem of AGORA2 Lactobacillus ultunensis DSM 16047, a genome-scale metabolic model of Lactobacillus ultunensis DSM 16047, version 2.01: 11 reactions and 10 genes.
Reactions are grouped by the subsystem they have in other AGORA2 strains.

1. 3,4-Dihydroxy-2-butanone-4-phosphate synthase, EC 4.1.99.12
   D-ribulose 5-phosphate(2-) => 3,4-dihydroxy-2-butanone 4-phosphate + Formate + H+  (cytoplasm)
   Genes: 525365.3.437_6.peg
   MetaNetX MNXR26412

2. riboflavin synthase, EC 2.5.1.9
   4-(1-D-Ribitylamino)-5-aminouracil + 3,4-dihydroxy-2-butanone 4-phosphate => 6,7-Dimethyl-8-(1-D-ribityl)lumazine + 2 H2O + phosphate  (cytoplasm)
   Genes: 525365.3.436_8.peg
   MetaNetX MNXR82301

3. riboflavin synthase, EC 2.5.1.9
   2 6,7-Dimethyl-8-(1-D-ribityl)lumazine => 4-(1-D-Ribitylamino)-5-aminouracil + Riboflavin  (cytoplasm)
   Genes: 525365.3.438_10.peg
   MetaNetX MNXR84099

4. Riboflavin Kinase, EC 2.7.1.26
   ATP + Riboflavin => ADP + FMN + H+  (cytoplasm)
   Genes: 525365.3.1293_17_19.peg
   KEGG R00549; MetaNetX MNXR103429

5. FMN Adenylyltransferase, EC 2.7.7.2
   ATP + FMN + H+ => FAD + Diphosphate  (cytoplasm)
   Genes: 525365.3.1293_17_19.peg
   Rhea 17240; KEGG R00161; MetaNetX MNXR95501

6. FMN reductase, EC 1.5.1.29
   FMN + H+ + NADPH => Reduced FMN + NADP+  (cytoplasm)
   Genes: 525365.3.peg.22
   MetaNetX MNXR68997

7. diaminohydroxyphosphoribosylaminopryrimidine deaminase (25drapp), EC 3.5.4.26
   2,5-Diamino-6-(ribosylamino)-4-(3H)-pyrimidinone 5-phosphate + H2O + H+ => 5-Amino-6-(5-phosphoribosylamino)uracil + Ammonium  (cytoplasm)
   Genes: 525365.3.439_2_5.peg

8. 5-amino-6-(5-phosphoribosylamino)uracil reductase, EC 1.1.1.193
   5-Amino-6-(5-phosphoribosylamino)uracil + H+ + NADPH => 5-Amino-6-(5-phosphoribitylamino)uracil + NADP+  (cytoplasm)
   Genes: 525365.3.439_2_5.peg
   MetaNetX MNXR745

9. GTP cyclohydrolase II, EC 3.5.4.25
   GTP + 3 H2O => 2,5-Diamino-6-hydroxy-4-(5-phosphoribosylamino)-pyrimidine + Formate + 2 H+ + Diphosphate  (cytoplasm)
   Genes: 525365.3.437_6.peg
   MetaNetX MNXR2835

10. diaminohydroxyphosphoribosylaminopyrimidine deaminase, EC 3.5.4.26
   2,5-Diamino-6-hydroxy-4-(5-phosphoribosylamino)-pyrimidine + H2O + H+ => 5-Amino-6-(5-phosphoribosylamino)uracil + Ammonium  (cytoplasm)
   Genes: 525365.3.peg.439
   MetaNetX MNXR82287

11. GTP diphosphokinase, EC 2.7.6.5
   ATP + GTP => AMP + Guanosine 3-diphosphate 5-triphosphate + H+  (cytoplasm)
   Genes: 525365.3.peg.1444 or 525365.3.peg.241 or 525365.3.peg.702
   MetaNetX MNXR69192

Genes: 525365.3.439_2_5.peg, 525365.3.437_6.peg, 525365.3.peg.439, 525365.3.1293_17_19.peg, 525365.3.peg.22, 525365.3.peg.1444, 525365.3.peg.241, 525365.3.peg.702, 525365.3.436_8.peg, 525365.3.438_10.peg

Subsystem: Vitamin B2 metabolism